Pathway: Chloroalkane and chloroalkene degradation - Paenisporosarcina antarctica
KEGG pathway panc00625
Organism: Paenisporosarcina antarctica (Prokaryotes > Bacteria > Bacilli > Paenisporosarcina)
Genes are placed on KEGG's reference pathway by orthology. The organism may not use every step.
Class: Metabolism > Xenobiotics biodegradation and metabolism

Reactions
  Chloroacetaldehyde => Chloroacetic acid. Chloroacetaldehyde + NAD+ + H2O <=> Chloroacetic acid + NADH + H+ (R05286, EC 1.2.1.3). Catalysed by aldehyde dehydrogenase (NAD+): E2636_08240, E2636_11065.
  Chloroacetic acid => Glycolate. Chloroacetic acid + H2O <=> Glycolate + Hydrochloric acid (R05287, EC 3.8.1.2). Catalysed by 2-haloacid dehalogenase: E2636_03510.
  trans-3-Chloro-2-propene-1-ol => trans-3-Chloroallyl aldehyde. trans-3-Chloro-2-propene-1-ol + NAD+ <=> trans-3-Chloroallyl aldehyde + NADH + H+ (R05233, EC 1.1.1.1). Catalysed by S-(hydroxymethyl)glutathione dehydrogenase / alcohol dehydrogenase: E2636_17140.
  trans-3-Chloroallyl aldehyde => trans-3-Chloroacrylic acid. trans-3-Chloroallyl aldehyde + H2O <=> trans-3-Chloroacrylic acid + 2 H+ (R05237, EC 1.2.1.3). Catalysed by aldehyde dehydrogenase (NAD+): E2636_08240, E2636_11065.
  cis-3-Chloro-2-propene-1-ol => cis-3-Chloroallyl aldehyde. cis-3-Chloro-2-propene-1-ol + NAD+ <=> cis-3-Chloroallyl aldehyde + NADH + H+ (R05234, EC 1.1.1.1). Catalysed by S-(hydroxymethyl)glutathione dehydrogenase / alcohol dehydrogenase: E2636_17140.
  cis-3-Chloroallyl aldehyde => cis-3-Chloroacrylic acid. cis-3-Chloroallyl aldehyde + H2O <=> cis-3-Chloroacrylic acid + 2 H+ (R05238, EC 1.2.1.3). Catalysed by aldehyde dehydrogenase (NAD+): E2636_08240, E2636_11065.
